TNFRSF11B
Organism: Homo sapiens
Modification: phosphorylation
Evidence: text mining, prediction, high-throughput screens or automatic expansion of pathway diagrams; not curated as such by hand; the effect may be indirect
Protein name: Tumor necrosis factor receptor superfamily member 11B

Proteins and sites reported downstream:
1. NOS3: Thr495 [REACH; PMID 35274135]